Guanine degradation in Taeniopygia guttata

Class: Purine metabolism. Proteins placed by automatic annotation (unreviewed entries).

Sub-pathway: xanthine from guanine
Step 1 of 1: guanine deaminase (EC 3.5.4.3). Genes: GDA (H0YRD9)
  guanine + H2O + H(+) = xanthine + NH4(+) [RHEA:14665]

Not placed at a step:
Other members. Genes: GDA (H0YRE2)
